Organism: Paenibacillus apii. Proteins placed by automatic annotation (unreviewed entries).

Sub-pathway: 1-deoxy-D-xylulose 5-phosphate from D-glyceraldehyde 3-phosphate and pyruvate
Step 1 of 1: 1-deoxy-D-xylulose-5-phosphate synthase (EC 2.2.1.7). Genes: dxs (G5B47_04250, A0A6M1PE47)
  D-glyceraldehyde 3-phosphate + pyruvate + H(+) = 1-deoxy-D-xylulose 5-phosphate + CO2 [RHEA:12605]

Pathway: 1-deoxy-D-xylulose 5-phosphate biosynthesis (metabolic intermediate biosynthesis) in Paenibacillus apii.
